L-threonine biosynthesis in Streptacidiphilus pinicola

Class: Amino-acid biosynthesis. Proteins placed by automatic annotation (unreviewed entries).

Sub-pathway: L-threonine from L-aspartate
Step 1 of 5: aspartate kinase (EC 2.7.2.4). Genes: DN069_24330 (A0A2X0IHC1)
  L-aspartate + ATP = 4-phospho-L-aspartate + ADP [RHEA:23776]
Step 2 of 5: aspartate-semialdehyde dehydrogenase (EC 1.2.1.11). Genes: asd (DN069_35435, A0A2X0I7J4), DN069_24335 (A0A2X0IDD7)
  L-aspartate 4-semialdehyde + phosphate + NADP(+) = 4-phospho-L-aspartate + NADPH + H(+) [RHEA:24284]
Step 3 of 5: homoserine dehydrogenase (EC 1.1.1.3). Genes: DN069_37105 (A0A2X0I7T2)
  L-homoserine + NAD(+) = L-aspartate 4-semialdehyde + NADH + H(+) [RHEA:15757]
  L-homoserine + NADP(+) = L-aspartate 4-semialdehyde + NADPH + H(+) [RHEA:15761]
Step 4 of 5: homoserine kinase (EC 2.7.1.39). Genes: thrB (DN069_37115, A0A2X0JZJ1)
  L-homoserine + ATP = O-phospho-L-homoserine + ADP + H(+) [RHEA:13985]
Step 5 of 5: threonine synthase (EC 4.2.3.1). Genes: DN069_37110 (A0A2X0J033)
  O-phospho-L-homoserine + H2O = L-threonine + phosphate [RHEA:10840]
